Organism: Brassica oleracea

Inferred computationally, by protein orthology, from the curated rice pathway; names of forms and residue numbers follow that pathway's proteins.

Steps in order:

Step 1. geranylgeranyl diphosphate+NADPH->dihydrogeranylgeranyl-PP+NADP+
Inputs: geranylgeranyl diphosphate + NADPH
Outputs: dihydrogeranylgeranyl-PP + NADP+
Location: plastid stroma
Enzyme or catalyst: Homologues of geranylgeranyl reductase (LOC_OS02G51080.1), oxidoreductase activity, acting on the CH-CH group of donors, NAD or NADP as acceptor (EC 1.3.1)
Where:
  geranylgeranyl diphosphate = 2-trans,6-trans,10-trans-geranylgeranyl diphosphate
  Homologues of geranylgeranyl reductase (LOC_OS02G51080.1) = any of LOC106327384, LOC106300254
Next: step 2

Step 2. dihydrogeranylgeranyl-PP+NADPH->tetrahydrogeranylgeranyl-PP+NADP+
Inputs: NADPH + dihydrogeranylgeranyl-PP
Outputs: tetrahydrogeranylgeranyl-PP + NADP+
Location: plastid stroma
Enzyme or catalyst: Homologues of geranylgeranyl reductase (LOC_OS02G51080.1), oxidoreductase activity, acting on the CH-CH group of donors, NAD or NADP as acceptor (EC 1.3.1)
Next: step 3

Step 3. tetrahydrogeranylgeranyl-PP+NADPH->phytyl-PP+NADP+
Inputs: tetrahydrogeranylgeranyl-PP + NADPH
Outputs: phytyl-PP + NADP+
Location: plastid stroma
Enzyme or catalyst: Homologues of geranylgeranyl reductase (LOC_OS02G51080.1), oxidoreductase activity, acting on the CH-CH group of donors, NAD or NADP as acceptor (EC 1.3.1)
Where:
  phytyl-PP = (E)-3,7,11,15-tetramethylhexadec-2-en-1-yl diphosphate

Members (2): LOC106300254, LOC106327384

These steps make up the pathway: Phytyl-PP biosynthesis
Plant Reactome R-BOL-1119602; GO: phytyl diphosphate biosynthetic process (GO:0033521)

Part of: Secondary metabolism